Pathway: Cationic antimicrobial peptide (CAMP) resistance - Novosphingobium aromaticivorans
KEGG pathway nar01503
Organism: Novosphingobium aromaticivorans (Prokaryotes > Bacteria > Alphaproteobacteria > Novosphingobium)
Projected from a reference pathway through KEGG orthologs, so not all of it need apply to this organism.
Class: Human Diseases > Drug resistance: antimicrobial

[Interactions and regulation (reference wiring, genes placed by orthology)]
  Saro_1218 [acrA] binds Saro_1219 [acrB].
  The complex of Saro_1218 [acrA] + Saro_1219 [acrB] binds Saro_0186 [tolC]/Saro_0246 [tolC].

[Genes]
  Saro_2317: N-acetylmuramoyl-L-alanine amidase [K01448; EC 3.5.1.28]
  Saro_3331: Peptidase S1C, Do [K04771; EC 3.4.21.107]
  Saro_2398: peptidase S1 and S6, chymotrypsin/Hap [K04771; EC 3.4.21.107]
  Saro_0837: peptidyl-prolyl cis-trans isomerase, cyclophilin type [K03767; EC 5.2.1.8]
  Saro_1218: secretion protein HlyD [K03585]
  Saro_1219: Hydrophobe/amphiphile efflux-1 HAE1 [K18138]
  Saro_0186: Type I secretion outer membrane protein, TolC [K12340]
  Saro_0246: Type I secretion outer membrane protein, TolC [K12340]
  Saro_1597: protein of unknown function DUF470 [K14205; EC 2.3.2.3]
